Pathway: Monobactam biosynthesis - Staphylococcus pseudintermedius HKU10-03
KEGG pathway ssd00261
Organism: Staphylococcus pseudintermedius HKU10-03 (Prokaryotes > Bacteria > Bacilli > Staphylococcus)
Genes are placed on KEGG's reference pathway by orthology. The organism may not use every step.
Class: Metabolism > Biosynthesis of other secondary metabolites

Monobactams are beta-lactam antibiotics containing a monocyclic beta-lactam nucleus, which is structurally different from penicillin and cephalosporin core structures with another fused ring. This diagram shows biosynthesis of nocardicin A, a naturally occurring monobactam, via the pentapeptide formed by condensation of L-4-hydroxyphenylglycine (L-pHPG), L-arginine and L-serine. Other naturally occurring monobactams are also shown but the biosynthetic pathway is not yet fully characterized. Sulfazecin and other 3-aminomonobactamic acid derivatives are derived from serine or threonine, and tabtoxinine-beta-lactam is a phytotoxin. Aztreonam, a synthetic monobactam originally isolated as SQ 26,180 from Chromobacterium violaceum, is the first clinically used monobactam.

Reactions:
* L-Aspartate => 4-Phospho-L-aspartate. ATP + L-Aspartate <=> ADP + 4-Phospho-L-aspartate (R00480, EC 2.7.2.4). Catalysed by aspartate kinase: SPSINT_1058.
* Pyruvate + L-Aspartate 4-semialdehyde => (2S,4S)-4-Hydroxy-2,3,4,5-tetrahydrodipicolinate. L-Aspartate 4-semialdehyde + Pyruvate <=> (2S,4S)-4-Hydroxy-2,3,4,5-tetrahydrodipicolinate + H2O (R10147, EC 4.3.3.7). Catalysed by 4-hydroxy-tetrahydrodipicolinate synthase: SPSINT_1105.
* (2S,4S)-4-Hydroxy-2,3,4,5-tetrahydrodipicolinate => 2,3,4,5-Tetrahydrodipicolinate. 2,3,4,5-Tetrahydrodipicolinate + NAD+ + H2O <=> (2S,4S)-4-Hydroxy-2,3,4,5-tetrahydrodipicolinate + NADH + H+ (R04198, EC 1.17.1.8). Catalysed by 4-hydroxy-tetrahydrodipicolinate reductase: SPSINT_1106.
* (2S,4S)-4-Hydroxy-2,3,4,5-tetrahydrodipicolinate => 2,3,4,5-Tetrahydrodipicolinate. 2,3,4,5-Tetrahydrodipicolinate + NADP+ + H2O <=> (2S,4S)-4-Hydroxy-2,3,4,5-tetrahydrodipicolinate + NADPH + H+ (R04199, EC 1.17.1.8). Catalysed by 4-hydroxy-tetrahydrodipicolinate reductase: SPSINT_1106.

Other genes on the map:
* SPSINT_1104: Aspartate-semialdehyde dehydrogenase [K00133; EC 1.2.1.11]
